Pathway: Arginine biosynthesis - Chryseobacterium suipulveris
KEGG pathway csup00220
Organism: Chryseobacterium suipulveris (Prokaryotes > Bacteria > Bacteroidota > Chryseobacterium)
Genes are placed on KEGG's reference pathway by orthology. The organism may not use every step.
Only part of this genome's gene assignments is listed here.
Class: Metabolism > Amino acid metabolism

Reactions:
  N-Acetyl-L-glutamate 5-semialdehyde => N-Acetylornithine. N-Acetylornithine + 2-Oxoglutarate <=> N-Acetyl-L-glutamate 5-semialdehyde + L-Glutamate (R02283, EC 2.6.1.11). Catalysed by acetylornithine/N-succinyldiaminopimelate aminotransferase: MTP09_09840.
  Ammonia => L-Glutamine. ATP + L-Glutamate + Ammonia <=> ADP + Orthophosphate + L-Glutamine (R00253, EC 6.3.1.2). Catalysed by glutamine synthetase: MTP09_00825.
  L-Glutamine => Carbamoyl phosphate. 2 ATP + L-Glutamine + HCO3- + H2O <=> 2 ADP + Orthophosphate + L-Glutamate + Carbamoyl phosphate (R00575, EC 6.3.5.5). Catalysed by carbamoyl-phosphate synthase large subunit: carB (MTP09_06945); carbamoyl-phosphate synthase small subunit: carA (MTP09_06935).
  L-Glutamate <=> Ammonia. L-Glutamate + NADP+ + H2O <=> 2-Oxoglutarate + Ammonia + NADPH + H+ (R00248, EC 1.4.1.4). Catalysed by glutamate dehydrogenase (NADP+): gdhA (MTP09_14330).
  L-Glutamine => Ammonia. L-Glutamine + H2O <=> L-Glutamate + Ammonia (R00256, EC 6.3.5.5). Catalysed by carbamoyl-phosphate synthase large subunit: carB; carbamoyl-phosphate synthase small subunit: carA.
  2-Oxoglutarate => L-Glutamate. L-Aspartate + 2-Oxoglutarate <=> Oxaloacetate + L-Glutamate (R00355, EC 2.6.1.1). Catalysed by aspartate aminotransferase: MTP09_07715, MTP09_08125, MTP09_11800.
